EMBL GEMs Geodermatophilus ruber DSM 45317: Carbohydrates and related molecules
Organism: Geodermatophilus ruber DSM 45317
8 reactions and 6 genes.
The model file names no subsystems; reactions are grouped by the subsystem or pathway that their identifiers have in BiGG, VMH, KEGG or MetaCyc, so a group may be only a fragment of its pathway.

- H2O + NAD+ + Propanal -> 2 H+ + NADH + Propionate (n-C3:0) in the cytosol. Aldehyde dehydrogenase  propanal  NAD, encoded by WP_091329942.1.
- H2O + NAD+ + Aminoacetaldehyde -> Glycine + H+ + NADH in the cytosol. Aldehyde dehydrogenase  aminoacetaldehyde  NAD, encoded by WP_091329942.1.
- H2O + NAD+ + Hexanal -> 2 H+ + Hexanoate (n-C6:0) + NADH in the cytosol. Aldehyde dehydrogenase  hexanal  NAD (EC 1.2.1.3, 1.2.1.36, 1.2.1.48), encoded by WP_091329942.1.
- L-Arabinose + H+ + NADPH <-> NADP+ + L Arabinitol in the cytosol. Arabinose reductase (EC 1.1.1.2, 1.1.1.21), encoded by WP_091321052.1.
- H2O + Formamide -> Formate + Ammonium in the cytosol. FORAMD (EC 3.5.1.49), encoded by WP_091326207.1.
- ATP + D Gluconate -> 6-Phospho-D-gluconate + ADP + H+ in the cytosol. Gluconokinase (EC 2.7.1.12), encoded by WP_091322225.1.
- 2 H2O + Dextrin -> 2 D-Glucose in the cytosol. Maltodextrin glucosidase  dextrin, encoded by WP_091320718.1.
- Beta D glucose 6 phosphate <-> Beta D Glucose 1 phosphate in the cytosol. B phosphoglucomutase (EC 5.4.2.6), encoded by WP_091322223.1.

Genes: WP_091329942.1, WP_091321052.1, WP_091326207.1, WP_091322225.1, WP_091320718.1, WP_091322223.1